Organism: Campylobacter gracilis RM3268. Proteins placed by automatic annotation (unreviewed entries).

Other members. Genes: metK (CAMGR0001_1200, C8PJ01)

Pathway: S-adenosyl-L-methionine biosynthesis (amino-acid biosynthesis) in Campylobacter gracilis RM3268.
